Pathway: Vancomycin resistance - Campylobacter novaezeelandiae
KEGG pathway cnv01502
Organism: Campylobacter novaezeelandiae (Prokaryotes > Bacteria > Campylobacterota > Campylobacter)
Projected from a reference pathway through KEGG orthologs, so not all of it need apply to this organism.
Only part of this genome's gene assignments is listed here.
Class: Human Diseases > Drug resistance: antimicrobial

Vancomycin (VCM) is a glycopeptide antibiotic agent that inhibits the synthesis of peptidolgycan in the production of bacterial cell walls. It is active in most Gram-positive bacteria and acts by binding to the D-Ala-D-Ala C-terminus of pentapeptide, thus blocking the addition of subunits to the peptidoglycan backbone. The resistance to VCM was first described among enterococci in the late 1980s in Europe. Subsequently, vancomycin-resistant enteococci (VRE) have been observed in many countries. The genes encoding resistance are carried on plasmids that can tranfer themselves from cell to cell and on tranponsons that can jump from plamids to the chromosome. Up to now, at least six resistance operon types are characterized, namely VanA, VanB, VanC, VanD, VanE and VanG. The VanA and VanB operons are detected on plasmids or in the chromosome, whereas the rest are found in the chromosome. In addition, Streptomyces, which is non-pathogenic, non-glycopeptide-producing actinomycete, also shows high-level resistance to VCM. In Streptomyces, novel genes (vanK and vanJ) are characterized with no counterparts found in the resistance clusters of pathogenic bacteria. The expression of vancomycin resistance pathway is induced by the VanS-VanR two component system, and D-Ala-D-Lac or D-Ala-D-Ser dipsipeptides are formed in place of D-Ala-D-Ala dipeptide. Thus, VCM cannot bind to pentadepsipeptide[D-Lac] or pentadepsipeptide[D-Ser]. The D-Ala-D-Lac variation shows high levels of resistance to VCM, especially in VanA type, wheras the D-Ala-D-Ser variation shows low levels of resistance. The modified pepidoglycan can interact with cross-linking enzymes (PBPs), thus cell wall is successfully formed.

Genes
* mraY (CNZW441b_0475): phospho-N-acetylmuramoyl-pentapeptide transferase [K01000; EC 2.7.8.13]
* alr (CNZW441b_0664): alanine racemase [K01775; EC 5.1.1.1]
* ddlA (CNZW441b_0700): D-alanine--D-alanine ligase [K01921; EC 6.3.2.4]
* murF (CNZW441b_0697): D-alanyl-D-alanine-adding enzyme [K01929; EC 6.3.2.10]
* murG (CNZW441b_0784): N-acetylglucosaminyl transferase [K02563; EC 2.4.1.227]
